Aromatic Compounds Degradation, B Ketoadipate pathway in Sphingobium chlorophenolicum L 1
Subsystem of EMBL GEMs Sphingobium chlorophenolicum L 1, a genome-scale metabolic model of Sphingobium chlorophenolicum L 1. It holds 15 reactions and 10 genes.
The model file names no subsystems; reactions are grouped by the subsystem or pathway that their identifiers have in BiGG, VMH, KEGG or MetaCyc, so a group may be only a fragment of its pathway.

reaction | equation | compartment | EC | gene rule | PMID
3OADPCOAT: 3-oxoadipate CoA-transferase | Succinyl-CoA + 3-Oxoadipate => 3-Oxoadipyl-CoA + Succinate | cytosol | 2.8.3.6 | WP_013849311.1 and WP_013849312.1 | -
4CMCOAS: 4-Coumarate:Coa Ligase (AMP-Forming) | ATP + CoA + Trans 4 Hydroxycinnamate => AMP + Diphosphate + P coumaroyl CoA C30H38N7O18P3S1 | cytosol | 6.2.1.12 | WP_013849262.1 | -
COCOAHA: Enoyl CoA hydratasealdolase | H2O + P coumaroyl CoA C30H38N7O18P3S1 => Acetyl-CoA + 4-Hydroxybenzaldehyde | cytosol | - | WP_013849708.1 | -
4HBHYOX: 4 hydroxybenzoate NADPHoxygen oxidoreductase  3 hydroxylating | 4-Hydroxybenzoate + H+ + NADPH + O2 => H2O + NADP+ + 3,4-Dihydroxybenzoate | cytosol | 1.14.13.33 | WP_013849726.1 | -
BZ12DOX: Benzoate 1,2-dioxygenase | H+ + NADH + O2 + Benzoate => NAD+ + Cis-1,2-Dihydroxycyclohexa-3,5-diene-1-carboxylate | cytosol | 1.14.12.10 | - | -
BZDIOLDH: 1,2-dihydrodihydroxybenzoate dehydrogenase | NAD+ + Cis-1,2-Dihydroxycyclohexa-3,5-diene-1-carboxylate => CO2 + NADH + Catechol | cytosol | 1.3.1.25 | WP_013849693.1 | -
CAFFCOA: Feruloyl coenzyme A synthetase  AMP forming | ATP + CoA + 3,4-Dihydroxy-trans-cinnamate => AMP + Diphosphate + Caffeoyl-CoA | cytosol | 6.2.1.12 | WP_013849262.1 | -
CACOAHA: Enoyl CoA hydratasealdolase | H2O + Caffeoyl-CoA => Acetyl-CoA + 3,4-dihydroxybenzaldehyde | cytosol | - | WP_013849708.1 | -
VNDH_3: VNDH 3 | H2O + NAD+ + 3,4-dihydroxybenzaldehyde => 2 H+ + NADH + 3,4-Dihydroxybenzoate | cytosol | - | WP_013849706.1 | -
COALCDH: Coniferyl alcohol dehydrogenase | NAD+ + Coniferol => H+ + NADH + Coniferyl aldehyde | cytosol | - | - | -
COALDDH: Coniferyl aldehyde dehydrogenase | H2O + NAD+ + Coniferyl aldehyde => 2 H+ + NADH + Ferulate | cytosol | 1.2.1.68 | WP_013846140.1 | -
FERULCOAS: Feruloyl coenzyme A synthetase  AMP forming | ATP + CoA + Ferulate => AMP + Diphosphate + Feruloyl-CoA | cytosol | 6.2.1.34 | WP_013849262.1 | -
FCOAHA: Enoyl coa hydratasealdolase | H2O + Feruloyl-CoA => Acetyl-CoA + Vanillin | cytosol | 4.1.2.41 | WP_013849708.1 | -
VNDH: VanillinNAD oxidoreductase | H2O + NAD+ + Vanillin => 2 H+ + NADH + Vanillate | cytosol | 1.2.1.67 | WP_013849706.1 | -
VNTDM: Vanillateoxygen oxidoreductase  demethylating | H+ + NADH + O2 + Vanillate => Formaldehyde + H2O + NAD+ + 3,4-Dihydroxybenzoate | cytosol | 1.14.13.82 | WP_013848067.1 and WP_013848068.1 | -